L-lysine degradation via saccharopine pathway in Vibrio caribbeanicus ATCC BAA-2122

Class: Amino-acid degradation. Proteins placed by automatic annotation (unreviewed entries).

Sub-pathway: glutaryl-CoA from L-lysine
Step 6 of 6: dihydrolipoyllysine-residue succinyltransferase (EC 2.3.1.61). Genes: VIBC2010_13076 (E3BPS6)
  N(6)-[(R)-dihydrolipoyl]-L-lysyl-[protein] + succinyl-CoA = N(6)-[(R)-S(8)-succinyldihydrolipoyl]-L-lysyl-[protein] + CoA [RHEA:15213]
